L-serine biosynthesis in Pseudoflavonifractor capillosus ATCC 29799

Class: Amino-acid biosynthesis. Proteins placed by automatic annotation (unreviewed entries).

Sub-pathway: L-serine from 3-phospho-D-glycerate
Step 1 of 3: phosphoglycerate dehydrogenase (EC 1.1.1.95); 2-oxoglutarate reductase (EC 1.1.1.399). Genes: BACCAP_02759 (A6NX14)
  (2R)-3-phosphoglycerate + NAD(+) = 3-phosphooxypyruvate + NADH + H(+) [RHEA:12641]
  (R)-2-hydroxyglutarate + NAD(+) = 2-oxoglutarate + NADH + H(+) [RHEA:49612]
Step 2 of 3: phosphoserine transaminase (EC 2.6.1.52). Genes: serC (BACCAP_02758, A6NX13)
  O-phospho-L-serine + 2-oxoglutarate = 3-phosphooxypyruvate + L-glutamate [RHEA:14329]
  4-(phosphooxy)-L-threonine + 2-oxoglutarate = (R)-3-hydroxy-2-oxo-4-phosphooxybutanoate + L-glutamate [RHEA:16573]
